Photosynthesis > photorespiration
Gossypium hirsutum, MapMan bin assignment (PLAZA 5.0)

Identifier: 1.3
Parent bin: Photosynthesis
Child terms with annotated genes: Photosynthesis > photorespiration > phosphoglycolate phosphatase (4); Photosynthesis > photorespiration > glycolate oxidase (8); Photosynthesis > photorespiration > aminotransferase activities (6); Photosynthesis > photorespiration > glycine decarboxylase complex (16); Photosynthesis > photorespiration > serine hydroxymethyltransferase (SHM) (20); Photosynthesis > photorespiration > hydroxypyruvate reductase activities (14); Photosynthesis > photorespiration > glycerate kinase (4); Photosynthesis > photorespiration > glycerate:glycolate transporter (2)

Photosynthesis > photorespiration > phosphoglycolate phosphatase (4):
Gohir.A02G108400, Gohir.A06G203300, Gohir.D03G072100, Gohir.D06G218400

Photosynthesis > photorespiration > glycolate oxidase (8):
- Gohir.A01G040900
- Gohir.A01G041100
- Gohir.A05G147600
- Gohir.A09G077200
- Gohir.D01G028400
- Gohir.D01G028500
- Gohir.D05G150100
- Gohir.D09G077200

Photosynthesis > photorespiration > aminotransferase activities (6):
Gohir.A03G136200 Gohir.A05G070800 Gohir.A13G217500 Gohir.D02G159500 Gohir.D05G073700 Gohir.D13G221100

Photosynthesis > photorespiration > glycine decarboxylase complex (16):
- Gohir.A02G056500
- Gohir.A03G002200
- Gohir.A05G042300
- Gohir.A05G171500
- Gohir.A06G089300
- Gohir.A06G149200
- Gohir.A11G029900
- Gohir.A12G046500
- Gohir.D02G061700
- Gohir.D03G170100
- Gohir.D05G044000
- Gohir.D05G174600
- Gohir.D06G087600
- Gohir.D06G155300
- Gohir.D11G028400
- Gohir.D12G045500

Photosynthesis > photorespiration > serine hydroxymethyltransferase (SHM) (20):
Gohir.A02G075100, Gohir.A02G078902, Gohir.A02G145901, Gohir.A03G193200, Gohir.A04G121500, Gohir.A05G043600, Gohir.A06G087701, Gohir.A09G206500, Gohir.A10G127300, Gohir.A11G208400, Gohir.D02G082200, Gohir.D02G086400, Gohir.D02G214200, Gohir.D04G163700, Gohir.D05G045200, Gohir.D05G233500, Gohir.D06G088800, Gohir.D09G200100, Gohir.D10G138600, Gohir.D11G215000

Photosynthesis > photorespiration > hydroxypyruvate reductase activities (14):
Gohir.A01G169100, Gohir.D12G226050, Gohir.A09G082100, Gohir.D05G131000, Gohir.D03G156500, Gohir.A03G012900, Gohir.A12G223401, Gohir.A03G013000, Gohir.A07G145000, Gohir.A05G131500, Gohir.D09G081900, Gohir.D07G151200, Gohir.D01G160100, Gohir.D03G156600

Photosynthesis > photorespiration > glycerate kinase (4):
- Gohir.D03G073500
- Gohir.D05G127900
- Gohir.A05G127000
- Gohir.A02G122900

Photosynthesis > photorespiration > glycerate:glycolate transporter (2):
Gohir.A03G000018 Gohir.D03G177466
